Riboflavin biosynthesis in Vibrio rumoiensis 1S-45

Class: Cofactor biosynthesis. Proteins placed by automatic annotation (unreviewed entries).

Sub-pathway: 2-hydroxy-3-oxobutyl phosphate from D-ribulose 5-phosphate
Step 1 of 1: 3,4-dihydroxy-2-butanone-4-phosphate synthase (EC 4.1.99.12). Genes: ribB (A1QC_01830, A0A1E5E0B7), ribB (A1QC_08805, A0A1E5E213)
  D-ribulose 5-phosphate = (2S)-2-hydroxy-3-oxobutyl phosphate + formate + H(+) [RHEA:18457]

Sub-pathway: 5-amino-6-(D-ribitylamino)uracil from GTP
Step 1 of 4: GTP cyclohydrolase II (EC 3.5.4.25). Genes: ribA (A1QC_04495, A0A1E5E5K8)
  GTP + 4 H2O = 2,5-diamino-6-hydroxy-4-(5-phosphoribosylamino)-pyrimidine + formate + 2 phosphate + 3 H(+) [RHEA:23704]
Step 2 of 4: diaminohydroxyphosphoribosylaminopyrimidine deaminase (EC 3.5.4.26); 5-amino-6-(5-phosphoribosylamino)uracil reductase (EC 1.1.1.193). Genes: A1QC_01820 (A0A1E5E091)
  2,5-diamino-6-hydroxy-4-(5-phosphoribosylamino)-pyrimidine + H2O + H(+) = 5-amino-6-(5-phospho-D-ribosylamino)uracil + NH4(+) [RHEA:21868]
  5-amino-6-(5-phospho-D-ribitylamino)uracil + NADP(+) = 5-amino-6-(5-phospho-D-ribosylamino)uracil + NADPH + H(+) [RHEA:17845]

Sub-pathway: riboflavin from 2-hydroxy-3-oxobutyl phosphate and 5-amino-6-(D-ribitylamino)uracil
Step 1 of 2: 6,7-dimethyl-8-ribityllumazine synthase (EC 2.5.1.78). Genes: ribH (A1QC_01835, A0A1E5E0C7)
  (2S)-2-hydroxy-3-oxobutyl phosphate + 5-amino-6-(D-ribitylamino)uracil = 6,7-dimethyl-8-(1-D-ribityl)lumazine + phosphate + 2 H2O + H(+) [RHEA:26152]
